Organism: Xenorhabdus ishibashii. Proteins placed by automatic annotation (unreviewed entries).

Sub-pathway: IMP from hypoxanthine
Step 1 of 1: hypoxanthine phosphoribosyltransferase (EC 2.4.2.8). Genes: Xish_00858 (A0A2D0KER4)
  IMP + diphosphate = hypoxanthine + 5-phospho-alpha-D-ribose 1-diphosphate [RHEA:17973]
  GMP + diphosphate = guanine + 5-phospho-alpha-D-ribose 1-diphosphate [RHEA:25424]

Sub-pathway: IMP from inosine
Step 1 of 1: inosine kinase (EC 2.7.1.73). Genes: gsk (Xish_02283, A0A2D0KI03)
  guanosine + ATP = GMP + ADP + H(+) [RHEA:27710]
  inosine + ATP = IMP + ADP + H(+) [RHEA:21140]

Pathway: IMP biosynthesis via salvage pathway (purine metabolism) in Xenorhabdus ishibashii.
